FMN biosynthesis in Salinimicrobium sediminis

Class: Cofactor biosynthesis. Proteins placed by automatic annotation (unreviewed entries).

Sub-pathway: FMN from riboflavin (ATP route)
Step 1 of 1: riboflavin kinase (EC 2.7.1.26); FAD synthase (EC 2.7.7.2). Genes: SAMN06296241_1155 (A0A285X4D0)
  riboflavin + ATP = FMN + ADP + H(+) [RHEA:14357]
  FMN + ATP + H(+) = FAD + diphosphate [RHEA:17237]
